Target: Xpo7
Organism: Mus musculus (translated from human by orthology)
Identifier: Q9EPK7
Protein name: Exportin-7

Regulation collected from pathway and interaction resources:
Mapk9 (Mitogen-activated protein kinase 9) acts on Xpo7 [HPRD, PhosphoPoint, SPIKE; PMID 16169070]
Foxp3 (Forkhead box protein P3) regulates transcription of Xpo7 [HTRIdb; PMID 20554955]
Binding partners, no direction known: Ddx19b [HPRD, SPIKE; PMID 16169070]; Nup153 [HPRD, SPIKE; PMID 11024021, 17145710]; Ran [HINT, HuRI, SPIKE; PMID 11024021, 17145710]